A KEGG organism pathway
Organism: Romboutsia sp. CE17 (Prokaryotes > Bacteria > Clostridia > Romboutsia)
Derived from the reference map by orthology, which does not show that the pathway is active here.

Reactions
L-Histidinol phosphate => L-Histidinol. L-Histidinol phosphate + H2O <=> L-Histidinol + Orthophosphate (R03013, EC 3.1.3.15). Catalysed by histidinol-phosphatase (PHP family): hisJ (HF520_11230).
Imidazole-4-acetaldehyde => Imidazole-4-acetate. Imidazole-4-acetaldehyde + NAD+ + H2O <=> Imidazole-4-acetate + NADH + H+ (R04065, EC 1.2.1.3). Catalysed by aldehyde dehydrogenase (NAD+): HF520_07975.

Name of this pathway: Histidine metabolism - Romboutsia sp. CE17
KEGG pathway roc00340
Class: Metabolism > Amino acid metabolism
